Zpz_sc00237.1.g00090.1.sm.mkhc targets (part 10 of 15)
Zoysia pacifica, PlantRegMap

Genes with the motif in their promoter, continued:
Zpz_sc00423.1.g00080.1.sm.mk, Zpz_sc03052.1.g00050.1.sm.mkhc, Zpz_sc00497.1.g00170.1.am.mk, Zpz_sc00093.1.g00090.1.am.mk, Zpz_sc00712.1.g00100.1.es.mkhc, Zpz_sc04828.1.g00020.1.am.mk, Zpz_sc00088.1.g00230.1.sm.mkhc, Zpz_sc00857.1.g00020.1.sm.mk, Zpz_sc01127.1.g00070.1.sm.mk, Zpz_sc01871.1.g00140.1.am.mk, Zpz_sc04764.1.g00020.1.sm.mkhc, Zpz_sc02378.1.g00060.1.sm.mkhc, Zpz_sc02636.1.g00080.1.sm.mkhc, Zpz_sc00443.1.g00230.1.sm.mkhc, Zpz_sc00086.1.g00210.1.sm.mk, Zpz_sc01624.1.g00030.1.es.mkhc, Zpz_sc00896.1.g00040.1.am.mk, Zpz_sc04521.1.g00010.1.am.mk, Zpz_sc00339.1.g00120.1.sm.mkhc, Zpz_sc00192.1.g00150.1.sm.mk, Zpz_sc03528.1.g00060.1.sm.mkhc, Zpz_sc05640.1.g00030.1.sm.mk, Zpz_sc00197.1.g00490.1.am.mk, Zpz_sc01793.1.g00180.1.am.mk, Zpz_sc02688.1.g00070.1.sm.mkhc,
Zpz_sc00388.1.g00060.1.am.mk, Zpz_sc07153.1.g00010.1.am.mk, Zpz_sc01011.1.g00060.1.am.mk, Zpz_sc00968.1.g00080.1.sm.mk, Zpz_sc02825.1.g00010.1.sm.mk, Zpz_sc00192.1.g00050.1.sm.mk, Zpz_sc01194.1.g00040.1.am.mk, Zpz_sc00365.1.g00080.1.sm.mkhc, Zpz_sc00253.1.g00270.1.sm.mkhc, Zpz_sc01660.1.g00010.1.am.mk, Zpz_sc00180.1.g00510.1.sm.mkhc, Zpz_sc00150.1.g00220.1.am.mk, Zpz_sc00084.1.g00230.1.sm.mkhc, Zpz_sc02583.1.g00060.1.sm.mkhc, Zpz_sc00277.1.g00010.1.am.mk, Zpz_sc00049.1.g00040.1.sm.mkhc, Zpz_sc02554.1.g00020.1.am.mk, Zpz_sc00376.1.g00150.1.sm.mk, Zpz_sc01843.1.g00060.1.am.mkhc, Zpz_sc00777.1.g00160.1.am.mk, Zpz_sc00406.1.g00230.1.sm.mkhc, Zpz_sc01086.1.g00180.1.sm.mk, Zpz_sc00181.1.g00590.1.sm.mk, Zpz_sc02218.1.g00030.1.sm.mk, Zpz_sc00006.1.g00600.1.am.mk,
Zpz_sc04049.1.g00030.1.sm.mk, Zpz_sc00617.1.g00030.1.am.mk, Zpz_sc01076.1.g00110.1.sm.mkhc, Zpz_sc00210.1.g00250.1.sm.mk, Zpz_sc00168.1.g00280.1.sm.mk, Zpz_sc00634.1.g00250.1.am.mk, Zpz_sc02925.1.g00010.1.am.mkhc, Zpz_sc00016.1.g00040.1.am.mk, Zpz_sc01680.1.g00080.1.am.mk, Zpz_sc02302.1.g00050.1.am.mk, Zpz_sc00346.1.g00130.1.sm.mk, Zpz_sc01124.1.g00150.1.am.mk, Zpz_sc01432.1.g00140.1.sm.mkhc, Zpz_sc00979.1.g00200.1.am.mk, Zpz_sc01301.1.g00050.1.sm.mk, Zpz_sc01112.1.g00270.1.am.mk, Zpz_sc01411.1.g00090.1.sm.mk, Zpz_sc00713.1.g00060.1.am.mkhc, Zpz_sc03009.1.g00060.1.sm.mkhc, Zpz_sc02950.1.g00020.1.am.mk, Zpz_sc03221.1.g00020.1.sm.mkhc, Zpz_sc00050.1.g00350.1.sm.mk, Zpz_sc02785.1.g00030.1.am.mk, Zpz_sc00661.1.g00190.1.sm.mkhc, Zpz_sc05892.1.g00010.1.sm.mkhc,
Zpz_sc02111.1.g00100.1.am.mk, Zpz_sc01605.1.g00090.1.am.mkhc, Zpz_sc00158.1.g00220.1.sm.mkhc, Zpz_sc01010.1.g00020.1.sm.mk, Zpz_sc00856.1.g00320.1.am.mk, Zpz_sc02098.1.g00080.1.sm.mk, Zpz_sc00029.1.g00210.1.am.mkhc, Zpz_sc00984.1.g00100.1.sm.mk, Zpz_sc02277.1.g00070.1.sm.mkhc, Zpz_sc02615.1.g00080.1.am.mk, Zpz_sc00228.1.g00290.1.am.mk, Zpz_sc02349.1.g00080.1.sm.mkhc, Zpz_sc01533.1.g00070.1.am.mk, Zpz_sc06964.1.g00020.1.am.mk, Zpz_sc00548.1.g00110.1.am.mk, Zpz_sc00169.1.g00110.1.sm.mkhc, Zpz_sc00003.1.g00100.1.sm.mkhc, Zpz_sc00035.1.g00510.1.am.mk, Zpz_sc00034.1.g00040.1.sm.mk, Zpz_sc00140.1.g00440.1.sm.mkhc, Zpz_sc00897.1.g00190.1.am.mk, Zpz_sc04108.1.g00020.1.sm.mk, Zpz_sc00052.1.g00280.1.sm.mkhc, Zpz_sc01054.1.g00100.1.am.mk, Zpz_sc04080.1.g00020.1.am.mk,
Zpz_sc02722.1.g00030.1.am.mkhc, Zpz_sc00461.1.g00090.1.am.mk, Zpz_sc02395.1.g00140.1.am.mkhc, Zpz_sc00659.1.g00290.1.am.mk, Zpz_sc04401.1.g00030.1.am.mk, Zpz_sc01439.1.g00010.1.sm.mkhc, Zpz_sc00270.1.g00010.1.sm.mkhc, Zpz_sc00031.1.g00850.1.sm.mk, Zpz_sc00073.1.g00320.1.sm.mkhc, Zpz_sc06753.1.g00010.1.sm.mk, Zpz_sc02400.1.g00080.1.sm.mk, Zpz_sc02090.1.g00040.1.sm.mkhc, Zpz_sc02528.1.g00100.1.sm.mkhc, Zpz_sc01364.1.g00060.1.sm.mk, Zpz_sc01028.1.g00100.1.sm.mkhc, Zpz_sc00725.1.g00050.1.am.mk, Zpz_sc00739.1.g00130.1.sm.mk, Zpz_sc00531.1.g00220.1.sm.mkhc, Zpz_sc00005.1.g00340.1.sm.mk, Zpz_sc02306.1.g00010.1.am.mk, Zpz_sc11583.1.g00010.1.am.mk, Zpz_sc00310.1.g00090.1.am.mkhc, Zpz_sc00480.1.g00100.1.sm.mkhc, Zpz_sc00798.1.g00100.1.sm.mkhc, Zpz_sc00001.1.g00510.1.sm.mkhc,
Zpz_sc01101.1.g00150.1.sm.mk, Zpz_sc00007.1.g00040.1.am.mkhc, Zpz_sc00857.1.g00100.1.sm.mkhc, Zpz_sc00627.1.g00140.1.am.mk, Zpz_sc00091.1.g00700.1.sm.mk, Zpz_sc00340.1.g00020.1.am.mk, Zpz_sc00579.1.g00340.1.am.mk, Zpz_sc00083.1.g00200.1.sm.mkhc, Zpz_sc01248.1.g00260.1.am.mk, Zpz_sc00374.1.g00310.1.sm.mkhc, Zpz_sc02351.1.g00020.1.am.mk, Zpz_sc00007.1.g00970.1.sm.mk, Zpz_sc01442.1.g00070.1.sm.mkhc, Zpz_sc00001.1.g00220.1.sm.mk, Zpz_sc01060.1.g00060.1.sm.mkhc, Zpz_sc09817.1.g00010.1.am.mk, Zpz_sc01105.1.g00120.1.sm.mkhc, Zpz_sc03819.1.g00030.1.sm.mk, Zpz_sc00057.1.g00160.1.am.mk, Zpz_sc02045.1.g00140.1.am.mk, Zpz_sc01680.1.g00010.1.sm.mkhc, Zpz_sc05949.1.g00020.1.sm.mk, Zpz_sc03594.1.g00010.1.am.mk, Zpz_sc00209.1.g00280.1.sm.mkhc, Zpz_sc00294.1.g00160.1.sm.mk,
Zpz_sc00838.1.g00270.1.sm.mkhc, Zpz_sc00280.1.g00090.1.am.mk, Zpz_sc00026.1.g00420.1.sm.mkhc, Zpz_sc02366.1.g00090.1.sm.mkhc, Zpz_sc00097.1.g00050.1.sm.mkhc, Zpz_sc00962.1.g00090.1.sm.mk, Zpz_sc01753.1.g00060.1.sm.mk, Zpz_sc01801.1.g00010.1.sm.mkhc, Zpz_sc04278.1.g00050.1.sm.mk, Zpz_sc01388.1.g00080.1.sm.mkhc, Zpz_sc05189.1.g00010.1.sm.mkhc, Zpz_sc00243.1.g00110.1.am.mk, Zpz_sc07706.1.g00010.1.am.mk, Zpz_sc01049.1.g00010.1.sm.mk, Zpz_sc00764.1.g00120.1.am.mk, Zpz_sc00299.1.g00140.1.am.mk, Zpz_sc01129.1.g00140.1.am.mk, Zpz_sc02799.1.g00010.1.sm.mkhc, Zpz_sc00645.1.g00150.1.am.mk, Zpz_sc00064.1.g00180.1.am.mk, Zpz_sc00546.1.g00300.1.sm.mkhc, Zpz_sc01221.1.g00070.1.sm.mk, Zpz_sc00020.1.g00450.1.am.mk, Zpz_sc00615.1.g00130.1.am.mk, Zpz_sc01098.1.g00120.1.sm.mk,
Zpz_sc00282.1.g00270.1.am.mk, Zpz_sc00234.1.g00140.1.sm.mkhc, Zpz_sc00044.1.g00160.1.am.mk, Zpz_sc02697.1.g00030.1.sm.mk, Zpz_sc02837.1.g00070.1.sm.mkhc, Zpz_sc01086.1.g00040.1.sm.mkhc, Zpz_sc00581.1.g00030.1.sm.mkhc, Zpz_sc00031.1.g01160.1.sm.mkhc, Zpz_sc00142.1.g00490.1.am.mkhc, Zpz_sc00579.1.g00400.1.sm.mk, Zpz_sc00820.1.g00180.1.sm.mkhc, Zpz_sc02461.1.g00050.1.sm.mkhc, Zpz_sc00065.1.g00350.1.sm.mkhc, Zpz_sc04037.1.g00060.1.sm.mk, Zpz_sc00101.1.g00170.1.sm.mk, Zpz_sc00245.1.g00100.1.sm.mk, Zpz_sc01792.1.g00080.1.sm.mk, Zpz_sc00227.1.g00490.1.am.mk, Zpz_sc03152.1.g00050.1.sm.mk, Zpz_sc01690.1.g00080.1.am.mk, Zpz_sc00921.1.g00040.1.sm.mk, Zpz_sc01850.1.g00130.1.sm.mkhc, Zpz_sc01617.1.g00090.1.sm.mk, Zpz_sc07504.1.g00020.1.am.mk, Zpz_sc00845.1.g00290.1.sm.mk,
Zpz_sc00395.1.g00260.1.am.mk, Zpz_sc05161.1.g00010.1.am.mk, Zpz_sc01498.1.g00130.1.sm.mk, Zpz_sc00001.1.g00650.1.sm.mkhc, Zpz_sc03917.1.g00020.1.sm.mkhc, Zpz_sc00013.1.g00050.1.sm.mkhc, Zpz_sc00498.1.g00030.1.am.mk, Zpz_sc02926.1.g00070.1.sm.mkhc, Zpz_sc00803.1.g00060.1.sm.mkhc, Zpz_sc02908.1.g00020.1.sm.mkhc, Zpz_sc02092.1.g00170.1.sm.mkhc, Zpz_sc01042.1.g00200.1.sm.mkhc, Zpz_sc01297.1.g00150.1.am.mkhc, Zpz_sc01313.1.g00070.1.am.mk, Zpz_sc04911.1.g00010.1.am.mk, Zpz_sc01333.1.g00110.1.sm.mkhc, Zpz_sc01483.1.g00210.1.am.mk, Zpz_sc02213.1.g00050.1.sm.mkhc, Zpz_sc00615.1.g00150.1.am.mkhc, Zpz_sc00227.1.g00480.1.am.mkhc, Zpz_sc03413.1.g00050.1.am.mk, Zpz_sc00854.1.g00210.1.sm.mkhc, Zpz_sc01489.1.g00060.1.am.mk, Zpz_sc00367.1.g00020.1.sm.mkhc, Zpz_sc01518.1.g00050.1.sm.mkhc,
Zpz_sc04235.1.g00030.1.am.mk, Zpz_sc01033.1.g00150.1.am.mk, Zpz_sc01203.1.g00100.1.sm.mkhc, Zpz_sc03881.1.g00020.1.am.mkhc, Zpz_sc04757.1.g00020.1.am.mk, Zpz_sc01047.1.g00160.1.sm.mkhc, Zpz_sc00149.1.g00490.1.sm.mkhc, Zpz_sc02678.1.g00010.1.sm.mkhc, Zpz_sc01190.1.g00260.1.am.mk, Zpz_sc00089.1.g00030.1.am.mk, Zpz_sc04681.1.g00030.1.am.mk, Zpz_sc00506.1.g00080.1.am.mkhc, Zpz_sc01221.1.g00170.1.am.mk, Zpz_sc00493.1.g00050.1.am.mk, Zpz_sc03202.1.g00050.1.sm.mk, Zpz_sc01606.1.g00090.1.sm.mk, Zpz_sc03116.1.g00060.1.am.mk, Zpz_sc00838.1.g00190.1.sm.mkhc, Zpz_sc05112.1.g00010.1.am.mk, Zpz_sc02273.1.g00040.1.sm.mk, Zpz_sc01884.1.g00160.1.am.mk, Zpz_sc00440.1.g00130.1.sm.mkhc, Zpz_sc02293.1.g00030.1.am.mk, Zpz_sc02072.1.g00100.1.sm.mkhc, Zpz_sc00228.1.g00270.1.am.mk,
Zpz_sc01229.1.g00010.1.am.mk, Zpz_sc01653.1.g00220.1.es.mkhc, Zpz_sc04755.1.g00040.1.sm.mkhc, Zpz_sc01178.1.g00120.1.sm.mkhc, Zpz_sc01192.1.g00240.1.sm.mk, Zpz_sc03731.1.g00040.1.am.mk, Zpz_sc06565.1.g00010.1.sm.mkhc, Zpz_sc01058.1.g00050.1.am.mk, Zpz_sc00120.1.g00560.1.sm.mkhc, Zpz_sc00585.1.g00100.1.es.mkhc, Zpz_sc01121.1.g00160.1.am.mk, Zpz_sc00588.1.g00180.1.am.mk, Zpz_sc02054.1.g00100.1.sm.mk, Zpz_sc02410.1.g00050.1.sm.mk, Zpz_sc01264.1.g00170.1.sm.mk, Zpz_sc00730.1.g00250.1.am.mk, Zpz_sc00518.1.g00220.1.sm.mkhc, Zpz_sc00330.1.g00180.1.sm.mk, Zpz_sc00031.1.g00030.1.sm.mkhc, Zpz_sc00448.1.g00220.1.sm.mk, Zpz_sc04694.1.g00040.1.am.mk, Zpz_sc00843.1.g00090.1.sm.mk, Zpz_sc01724.1.g00090.1.am.mk, Zpz_sc01309.1.g00090.1.sm.mkhc, Zpz_sc00166.1.g00170.1.sm.mkhc,
Zpz_sc01151.1.g00090.1.sm.mk, Zpz_sc00110.1.g00660.1.sm.mk, Zpz_sc00880.1.g00050.1.sm.mkhc, Zpz_sc00994.1.g00030.1.sm.mk, Zpz_sc04519.1.g00060.1.sm.mk, Zpz_sc01154.1.g00180.1.sm.mkhc, Zpz_sc00086.1.g00280.1.sm.mk, Zpz_sc03310.1.g00010.1.sm.mk, Zpz_sc00760.1.g00040.1.sm.mk, Zpz_sc01324.1.g00130.1.sm.mk, Zpz_sc01666.1.g00010.1.sm.mkhc, Zpz_sc03698.1.g00010.1.sm.mkhc, Zpz_sc04183.1.g00020.1.am.mk, Zpz_sc00029.1.g00450.1.am.mk, Zpz_sc01922.1.g00020.1.sm.mk, Zpz_sc05031.1.g00020.1.sm.mk, Zpz_sc05668.1.g00010.1.sm.mk, Zpz_sc01067.1.g00210.1.am.mk, Zpz_sc01671.1.g00130.1.sm.mk, Zpz_sc01650.1.g00150.1.am.mk, Zpz_sc02080.1.g00070.1.am.mk, Zpz_sc00052.1.g00390.1.am.mk, Zpz_sc00491.1.g00170.1.sm.mkhc, Zpz_sc07995.1.g00010.1.am.mk, Zpz_sc00493.1.g00040.1.am.mk,
Zpz_sc00998.1.g00090.1.sm.mkhc, Zpz_sc01812.1.g00060.1.am.mkhc, Zpz_sc00274.1.g00130.1.sm.mkhc, Zpz_sc01826.1.g00010.1.sm.mkhc, Zpz_sc02655.1.g00030.1.am.mkhc, Zpz_sc00644.1.g00240.1.sm.mkhc, Zpz_sc00725.1.g00120.1.sm.mkhc, Zpz_sc00064.1.g00260.1.am.mkhc, Zpz_sc01278.1.g00040.1.es.mkhc, Zpz_sc02116.1.g00090.1.sm.mk, Zpz_sc00185.1.g00130.1.am.mk, Zpz_sc03525.1.g00040.1.am.mk, Zpz_sc00030.1.g00130.1.am.mk, Zpz_sc00149.1.g00050.1.sm.mk, Zpz_sc01207.1.g00090.1.am.mkhc, Zpz_sc00839.1.g00030.1.sm.mkhc, Zpz_sc00185.1.g00070.1.am.mkhc, Zpz_sc00377.1.g00120.1.sm.mkhc, Zpz_sc02633.1.g00040.1.sm.mkhc, Zpz_sc00907.1.g00240.1.am.mk, Zpz_sc01683.1.g00170.1.es.mkhc, Zpz_sc04320.1.g00030.1.sm.mkhc, Zpz_sc02069.1.g00140.1.am.mkhc, Zpz_sc02637.1.g00010.1.am.mk, Zpz_sc00986.1.g00170.1.am.mk,
Zpz_sc01028.1.g00160.1.sm.mkhc, Zpz_sc00253.1.g00130.1.am.mk, Zpz_sc00726.1.g00180.1.sm.mk, Zpz_sc03960.1.g00060.1.sm.mkhc, Zpz_sc00148.1.g00630.1.sm.mkhc, Zpz_sc00018.1.g00120.1.am.mk, Zpz_sc00631.1.g00270.1.es.mkhc, Zpz_sc00024.1.g00400.1.am.mk, Zpz_sc00197.1.g00370.1.sm.mk, Zpz_sc03653.1.g00040.1.sm.mk, Zpz_sc00242.1.g00140.1.am.mk, Zpz_sc01410.1.g00110.1.sm.mkhc, Zpz_sc02368.1.g00030.1.am.mk, Zpz_sc00064.1.g00100.1.am.mkhc, Zpz_sc00501.1.g00170.1.am.mk, Zpz_sc00591.1.g00030.1.sm.mk, Zpz_sc00363.1.g00200.1.am.mkhc, Zpz_sc01033.1.g00030.1.sm.mk, Zpz_sc05795.1.g00010.1.am.mk, Zpz_sc03383.1.g00030.1.sm.mkhc, Zpz_sc00783.1.g00090.1.am.mk, Zpz_sc00015.1.g00770.1.am.mk, Zpz_sc00258.1.g00090.1.sm.mkhc, Zpz_sc00793.1.g00010.1.am.mk, Zpz_sc02492.1.g00040.1.am.mk,
Zpz_sc01842.1.g00080.1.sm.mk, Zpz_sc00195.1.g00240.1.sm.mkhc, Zpz_sc00948.1.g00060.1.am.mkhc, Zpz_sc00057.1.g00420.1.sm.mkhc, Zpz_sc02098.1.g00020.1.sm.mkhc, Zpz_sc00145.1.g00390.1.am.mk, Zpz_sc00485.1.g00310.1.sm.mk, Zpz_sc00429.1.g00350.1.am.mk, Zpz_sc00185.1.g00140.1.am.mk, Zpz_sc01158.1.g00180.1.sm.mkhc, Zpz_sc09901.1.g00010.1.am.mk, Zpz_sc03048.1.g00040.1.am.mk, Zpz_sc01148.1.g00020.1.am.mk, Zpz_sc00001.1.g03360.1.am.mk, Zpz_sc01808.1.g00100.1.sm.mkhc, Zpz_sc00089.1.g00070.1.es.mkhc, Zpz_sc00873.1.g00100.1.sm.mk, Zpz_sc00499.1.g00140.1.am.mk, Zpz_sc00506.1.g00120.1.sm.mk, Zpz_sc00647.1.g00040.1.sm.mk, Zpz_sc02860.1.g00070.1.am.mk, Zpz_sc00535.1.g00430.1.sm.mkhc, Zpz_sc01313.1.g00110.1.am.mk, Zpz_sc01287.1.g00050.1.am.mk, Zpz_sc00841.1.g00230.1.am.mkhc,
Zpz_sc00028.1.g00430.1.am.mk, Zpz_sc08891.1.g00010.1.am.mk, Zpz_sc00437.1.g00120.1.sm.mk, Zpz_sc00022.1.g00110.1.sm.mk, Zpz_sc00928.1.g00200.1.am.mk, Zpz_sc00077.1.g00580.1.am.mkhc, Zpz_sc00556.1.g00260.1.am.mk, Zpz_sc00374.1.g00020.1.sm.mkhc, Zpz_sc00506.1.g00180.1.sm.mk, Zpz_sc00645.1.g00130.1.am.mk, Zpz_sc00167.1.g00140.1.sm.mkhc, Zpz_sc00568.1.g00090.1.sm.mkhc, Zpz_sc00072.1.g00520.1.sm.mk, Zpz_sc00414.1.g00020.1.sm.mkhc, Zpz_sc00814.1.g00150.1.sm.mkhc, Zpz_sc00957.1.g00050.1.am.mk, Zpz_sc03133.1.g00010.1.sm.mk, Zpz_sc00738.1.g00190.1.am.mk, Zpz_sc00550.1.g00220.1.am.mkhc, Zpz_sc00091.1.g00660.1.sm.mk, Zpz_sc03374.1.g00020.1.am.mk, Zpz_sc00086.1.g00390.1.sm.mk, Zpz_sc00017.1.g01150.1.am.mk, Zpz_sc00773.1.g00010.1.sm.mk, Zpz_sc00274.1.g00020.1.am.mk,
Zpz_sc00992.1.g00110.1.am.mk, Zpz_sc01365.1.g00130.1.sm.mkhc, Zpz_sc00381.1.g00330.1.sm.mk, Zpz_sc01334.1.g00040.1.am.mk, Zpz_sc01368.1.g00060.1.am.mk, Zpz_sc00369.1.g00150.1.sm.mkhc, Zpz_sc00195.1.g00170.1.am.mk, Zpz_sc00452.1.g00180.1.sm.mkhc, Zpz_sc01323.1.g00090.1.sm.mkhc, Zpz_sc02528.1.g00050.1.am.mkhc, Zpz_sc00556.1.g00010.1.am.mk, Zpz_sc03240.1.g00040.1.sm.mkhc, Zpz_sc00829.1.g00130.1.sm.mkhc, Zpz_sc01943.1.g00030.1.sm.mk, Zpz_sc00521.1.g00380.1.sm.mkhc, Zpz_sc02445.1.g00050.1.sm.mk, Zpz_sc04598.1.g00010.1.am.mk, Zpz_sc02837.1.g00090.1.sm.mk, Zpz_sc05044.1.g00020.1.am.mk, Zpz_sc03399.1.g00090.1.am.mk, Zpz_sc00420.1.g00220.1.am.mkhc, Zpz_sc01446.1.g00060.1.am.mk, Zpz_sc03149.1.g00010.1.sm.mk, Zpz_sc01457.1.g00070.1.am.mk, Zpz_sc00003.1.g01120.1.sm.mkhc,
Zpz_sc08470.1.g00010.1.am.mk, Zpz_sc01122.1.g00110.1.sm.mkhc, Zpz_sc02302.1.g00040.1.am.mk, Zpz_sc01405.1.g00070.1.sm.mkhc, Zpz_sc01018.1.g00020.1.am.mkhc, Zpz_sc03157.1.g00010.1.am.mk, Zpz_sc01720.1.g00020.1.am.mkhc, Zpz_sc00534.1.g00210.1.sm.mk, Zpz_sc01885.1.g00140.1.sm.mkhc, Zpz_sc01323.1.g00030.1.sm.mk, Zpz_sc03544.1.g00030.1.am.mk, Zpz_sc02493.1.g00070.1.am.mk, Zpz_sc01266.1.g00220.1.sm.mk, Zpz_sc00024.1.g00420.1.sm.mk, Zpz_sc00046.1.g00690.1.sm.mkhc, Zpz_sc05126.1.g00030.1.sm.mkhc, Zpz_sc00772.1.g00160.1.sm.mkhc, Zpz_sc00090.1.g00380.1.sm.mkhc, Zpz_sc00080.1.g00260.1.am.mk, Zpz_sc00183.1.g00310.1.sm.mk, Zpz_sc00036.1.g00200.1.am.mk, Zpz_sc02479.1.g00090.1.am.mk, Zpz_sc01281.1.g00060.1.am.mk, Zpz_sc00851.1.g00020.1.am.mk, Zpz_sc00529.1.g00010.1.sm.mk,
Zpz_sc02676.1.g00030.1.am.mk, Zpz_sc01318.1.g00060.1.sm.mk, Zpz_sc00195.1.g00250.1.es.mkhc, Zpz_sc00526.1.g00060.1.sm.mkhc, Zpz_sc00157.1.g00280.1.sm.mkhc, Zpz_sc00277.1.g00430.1.sm.mkhc, Zpz_sc00111.1.g00150.1.am.mk, Zpz_sc00275.1.g00120.1.sm.mkhc, Zpz_sc02007.1.g00040.1.sm.mkhc, Zpz_sc00146.1.g00540.1.sm.mk, Zpz_sc00767.1.g00010.1.sm.mkhc, Zpz_sc00220.1.g00020.1.am.mk, Zpz_sc00069.1.g00070.1.am.mkhc, Zpz_sc01147.1.g00230.1.am.mk, Zpz_sc00478.1.g00030.1.am.mk, Zpz_sc00513.1.g00150.1.sm.mk, Zpz_sc01464.1.g00060.1.sm.mkhc, Zpz_sc00443.1.g00350.1.am.mk, Zpz_sc00155.1.g00190.1.sm.mk, Zpz_sc00393.1.g00170.1.sm.mkhc, Zpz_sc00972.1.g00070.1.sm.mk, Zpz_sc00148.1.g00700.1.sm.mkhc, Zpz_sc03070.1.g00070.1.sm.mkhc, Zpz_sc04088.1.g00020.1.am.mk, Zpz_sc00394.1.g00080.1.sm.mkhc,
Zpz_sc00034.1.g00120.1.am.mkhc, Zpz_sc01134.1.g00010.1.am.mk, Zpz_sc02483.1.g00020.1.am.mk, Zpz_sc02064.1.g00020.1.am.mk, Zpz_sc01641.1.g00020.1.sm.mkhc, Zpz_sc00119.1.g00070.1.sm.mkhc, Zpz_sc00830.1.g00120.1.sm.mk, Zpz_sc00316.1.g00030.1.sm.mkhc, Zpz_sc01720.1.g00080.1.sm.mk, Zpz_sc00072.1.g00270.1.am.mkhc, Zpz_sc01486.1.g00090.1.sm.mkhc, Zpz_sc01526.1.g00160.1.sm.mkhc, Zpz_sc00237.1.g00400.1.am.mk, Zpz_sc02154.1.g00010.1.sm.mkhc, Zpz_sc04219.1.g00010.1.am.mk, Zpz_sc00544.1.g00030.1.am.mk, Zpz_sc00563.1.g00180.1.sm.mkhc, Zpz_sc04481.1.g00040.1.sm.mkhc, Zpz_sc00012.1.g00670.1.sm.mk, Zpz_sc03352.1.g00020.1.sm.mkhc, Zpz_sc01710.1.g00100.1.am.mk, Zpz_sc07092.1.g00020.1.am.mk, Zpz_sc00529.1.g00170.1.am.mk, Zpz_sc01761.1.g00030.1.sm.mk, Zpz_sc00040.1.g00180.1.sm.mk,
Zpz_sc02458.1.g00070.1.sm.mk, Zpz_sc00652.1.g00230.1.sm.mkhc, Zpz_sc00665.1.g00060.1.am.mk, Zpz_sc01092.1.g00110.1.sm.mkhc, Zpz_sc03377.1.g00050.1.sm.mk, Zpz_sc00279.1.g00180.1.sm.mk, Zpz_sc00333.1.g00150.1.am.mk, Zpz_sc01308.1.g00020.1.sm.mkhc, Zpz_sc01336.1.g00020.1.am.mk, Zpz_sc01255.1.g00070.1.sm.mk, Zpz_sc01049.1.g00050.1.am.mk, Zpz_sc00406.1.g00360.1.sm.mkhc, Zpz_sc02466.1.g00050.1.sm.mkhc, Zpz_sc01419.1.g00130.1.sm.mkhc, Zpz_sc01283.1.g00100.1.am.mk, Zpz_sc00365.1.g00350.1.am.mk, Zpz_sc05096.1.g00030.1.sm.mk, Zpz_sc00378.1.g00210.1.am.mk, Zpz_sc01679.1.g00050.1.am.mk, Zpz_sc00543.1.g00140.1.am.mk, Zpz_sc01951.1.g00040.1.sm.mkhc, Zpz_sc00246.1.g00020.1.am.mk, Zpz_sc01107.1.g00100.1.sm.mk, Zpz_sc00050.1.g00960.1.am.mk, Zpz_sc03972.1.g00050.1.sm.mk,
Zpz_sc01038.1.g00150.1.sm.mk, Zpz_sc00579.1.g00300.1.am.mk, Zpz_sc00045.1.g00310.1.es.mkhc, Zpz_sc02041.1.g00070.1.am.mk, Zpz_sc02778.1.g00060.1.am.mk, Zpz_sc00269.1.g00270.1.sm.mkhc, Zpz_sc06392.1.g00010.1.sm.mk, Zpz_sc04202.1.g00040.1.am.mk, Zpz_sc00110.1.g00080.1.am.mkhc, Zpz_sc02157.1.g00030.1.sm.mk, Zpz_sc00166.1.g00330.1.am.mk, Zpz_sc00255.1.g00110.1.sm.mkhc, Zpz_sc00865.1.g00310.1.am.mk, Zpz_sc00475.1.g00280.1.am.mkhc, Zpz_sc01443.1.g00120.1.sm.mk, Zpz_sc04553.1.g00020.1.am.mk, Zpz_sc01069.1.g00010.1.sm.mkhc, Zpz_sc01062.1.g00050.1.sm.mkhc, Zpz_sc01283.1.g00020.1.sm.mkhc, Zpz_sc02524.1.g00070.1.sm.mkhc, Zpz_sc01028.1.g00020.1.sm.mkhc, Zpz_sc02584.1.g00080.1.am.mkhc, Zpz_sc03246.1.g00090.1.am.mk, Zpz_sc00699.1.g00370.1.sm.mk, Zpz_sc00734.1.g00020.1.sm.mkhc,
Zpz_sc00031.1.g00750.1.sm.mk, Zpz_sc03332.1.g00020.1.sm.mk, Zpz_sc00357.1.g00300.1.am.mk, Zpz_sc01812.1.g00040.1.am.mkhc, Zpz_sc07375.1.g00010.1.am.mk, Zpz_sc01207.1.g00210.1.am.mk, Zpz_sc00551.1.g00080.1.sm.mkhc, Zpz_sc00027.1.g00040.1.am.mk, Zpz_sc00345.1.g00210.1.am.mk, Zpz_sc01560.1.g00020.1.sm.mkhc, Zpz_sc00058.1.g00400.1.am.mk, Zpz_sc08632.1.g00010.1.am.mk, Zpz_sc00096.1.g00390.1.am.mk, Zpz_sc04602.1.g00030.1.sm.mk, Zpz_sc00266.1.g00270.1.am.mk, Zpz_sc05068.1.g00010.1.am.mk, Zpz_sc03118.1.g00080.1.es.mkhc, Zpz_sc00632.1.g00320.1.sm.mk, Zpz_sc00008.1.g00770.1.sm.mkhc, Zpz_sc02458.1.g00040.1.sm.mkhc, Zpz_sc00094.1.g00150.1.am.mk, Zpz_sc00003.1.g02110.1.sm.mk, Zpz_sc02121.1.g00090.1.am.mk, Zpz_sc01027.1.g00180.1.sm.mkhc, Zpz_sc00889.1.g00220.1.sm.mkhc,
Zpz_sc00273.1.g00210.1.am.mkhc, Zpz_sc04313.1.g00020.1.am.mk, Zpz_sc01025.1.g00040.1.am.mk, Zpz_sc00104.1.g00190.1.sm.mkhc, Zpz_sc00239.1.g00120.1.sm.mk, Zpz_sc01294.1.g00040.1.sm.mkhc, Zpz_sc00077.1.g00860.1.am.mk, Zpz_sc00492.1.g00160.1.sm.mk, Zpz_sc02560.1.g00040.1.sm.mkhc, Zpz_sc04012.1.g00010.1.sm.mkhc, Zpz_sc00238.1.g00260.1.am.mk, Zpz_sc01088.1.g00210.1.sm.mkhc, Zpz_sc01882.1.g00050.1.am.mkhc, Zpz_sc10719.1.g00010.1.am.mk, Zpz_sc01696.1.g00210.1.sm.mkhc, Zpz_sc02021.1.g00010.1.am.mk, Zpz_sc00361.1.g00050.1.am.mk, Zpz_sc01728.1.g00040.1.am.mk, Zpz_sc00838.1.g00060.1.sm.mkhc, Zpz_sc01511.1.g00040.1.sm.mk, Zpz_sc01060.1.g00030.1.sm.mkhc, Zpz_sc01047.1.g00130.1.sm.mkhc, Zpz_sc02606.1.g00040.1.am.mk, Zpz_sc09033.1.g00010.1.am.mk, Zpz_sc00718.1.g00040.1.sm.mk,
Zpz_sc02618.1.g00040.1.sm.mkhc, Zpz_sc03453.1.g00020.1.sm.mkhc, Zpz_sc00889.1.g00260.1.sm.mk, Zpz_sc01075.1.g00060.1.am.mk, Zpz_sc00286.1.g00020.1.am.mkhc, Zpz_sc00994.1.g00110.1.am.mk, Zpz_sc00414.1.g00290.1.sm.mk, Zpz_sc04679.1.g00010.1.sm.mk, Zpz_sc03413.1.g00020.1.sm.mk, Zpz_sc07779.1.g00030.1.sm.mk, Zpz_sc03897.1.g00090.1.sm.mkhc, Zpz_sc03538.1.g00010.1.sm.mkhc, Zpz_sc00767.1.g00050.1.sm.mkhc, Zpz_sc01706.1.g00130.1.sm.mk, Zpz_sc02451.1.g00090.1.sm.mkhc, Zpz_sc00657.1.g00220.1.am.mkhc, Zpz_sc00201.1.g00100.1.am.mk, Zpz_sc00030.1.g00370.1.sm.mk, Zpz_sc00585.1.g00070.1.am.mk, Zpz_sc00091.1.g00330.1.es.mkhc, Zpz_sc06747.1.g00010.1.am.mk, Zpz_sc01082.1.g00110.1.am.mk, Zpz_sc01056.1.g00060.1.am.mkhc, Zpz_sc00015.1.g00600.1.sm.mk, Zpz_sc02183.1.g00110.1.am.mk,
Zpz_sc01496.1.g00020.1.am.mk, Zpz_sc00168.1.g00360.1.sm.mk, Zpz_sc01605.1.g00010.1.am.mk, Zpz_sc01884.1.g00090.1.sm.mkhc, Zpz_sc03259.1.g00050.1.sm.mk, Zpz_sc02452.1.g00040.1.sm.mkhc, Zpz_sc01048.1.g00120.1.am.mk, Zpz_sc00208.1.g00130.1.sm.mk, Zpz_sc00576.1.g00170.1.sm.mk, Zpz_sc03057.1.g00020.1.sm.mkhc, Zpz_sc01005.1.g00020.1.sm.mkhc, Zpz_sc04949.1.g00010.1.am.mk, Zpz_sc02720.1.g00050.1.sm.mk, Zpz_sc00088.1.g00390.1.am.mkhc, Zpz_sc03084.1.g00020.1.sm.mkhc, Zpz_sc00410.1.g00160.1.sm.mk, Zpz_sc01334.1.g00090.1.sm.mkhc, Zpz_sc02394.1.g00030.1.am.mkhc, Zpz_sc00015.1.g00940.1.sm.mk, Zpz_sc01272.1.g00100.1.sm.mkhc, Zpz_sc00145.1.g00090.1.sm.mk, Zpz_sc00277.1.g00420.1.sm.mk, Zpz_sc04589.1.g00020.1.am.mk, Zpz_sc00559.1.g00210.1.am.mk, Zpz_sc00706.1.g00120.1.sm.mk,
Zpz_sc00092.1.g00280.1.sm.mk, Zpz_sc04111.1.g00010.1.am.mkhc, Zpz_sc03772.1.g00010.1.am.mk, Zpz_sc02254.1.g00050.1.am.mk, Zpz_sc00121.1.g00260.1.sm.mk, Zpz_sc00780.1.g00130.1.sm.mkhc, Zpz_sc00724.1.g00050.1.sm.mkhc, Zpz_sc00086.1.g00590.1.sm.mkhc, Zpz_sc04315.1.g00010.1.sm.mkhc, Zpz_sc07664.1.g00010.1.am.mk, Zpz_sc04691.1.g00010.1.sm.mkhc, Zpz_sc00399.1.g00200.1.am.mk, Zpz_sc01455.1.g00120.1.sm.mk, Zpz_sc00559.1.g00110.1.sm.mk, Zpz_sc00537.1.g00140.1.sm.mkhc, Zpz_sc00018.1.g00200.1.sm.mk, Zpz_sc05150.1.g00010.1.am.mk, Zpz_sc00437.1.g00200.1.sm.mk, Zpz_sc00090.1.g00610.1.sm.mkhc, Zpz_sc00301.1.g00050.1.am.mk, Zpz_sc00165.1.g00140.1.am.mk, Zpz_sc00857.1.g00180.1.sm.mkhc, Zpz_sc00382.1.g00400.1.sm.mkhc, Zpz_sc00391.1.g00350.1.sm.mkhc, Zpz_sc04116.1.g00010.1.am.mk,
Zpz_sc00235.1.g00430.1.sm.mk, Zpz_sc00816.1.g00040.1.am.mk, Zpz_sc00060.1.g00710.1.am.mk, Zpz_sc00362.1.g00020.1.am.mk, Zpz_sc00443.1.g00240.1.sm.mkhc, Zpz_sc01942.1.g00140.1.sm.mkhc, Zpz_sc00570.1.g00090.1.am.mkhc, Zpz_sc00004.1.g01350.1.am.mk, Zpz_sc03125.1.g00010.1.sm.mkhc, Zpz_sc00080.1.g00190.1.sm.mk, Zpz_sc01488.1.g00150.1.sm.mkhc, Zpz_sc01264.1.g00080.1.sm.mk, Zpz_sc02040.1.g00070.1.sm.mkhc, Zpz_sc00480.1.g00200.1.am.mk, Zpz_sc01998.1.g00090.1.am.mk, Zpz_sc00917.1.g00180.1.es.mkhc, Zpz_sc00907.1.g00280.1.sm.mkhc, Zpz_sc00385.1.g00160.1.am.mk, Zpz_sc00841.1.g00070.1.sm.mkhc, Zpz_sc02791.1.g00020.1.sm.mk, Zpz_sc02890.1.g00050.1.sm.mk, Zpz_sc04139.1.g00020.1.am.mk, Zpz_sc03380.1.g00040.1.am.mk, Zpz_sc11651.1.g00010.1.am.mk, Zpz_sc00041.1.g00150.1.sm.mk,
Zpz_sc00482.1.g00160.1.sm.mkhc, Zpz_sc00629.1.g00130.1.sm.mkhc, Zpz_sc00227.1.g00450.1.am.mk, Zpz_sc00979.1.g00160.1.sm.mk, Zpz_sc00062.1.g00370.1.sm.mkhc, Zpz_sc02496.1.g00040.1.sm.mkhc, Zpz_sc00024.1.g00560.1.sm.mkhc, Zpz_sc01368.1.g00040.1.sm.mk, Zpz_sc04633.1.g00040.1.am.mk, Zpz_sc00050.1.g00820.1.am.mk, Zpz_sc03787.1.g00010.1.sm.mkhc, Zpz_sc00503.1.g00030.1.am.mk, Zpz_sc02587.1.g00090.1.sm.mk, Zpz_sc08371.1.g00010.1.am.mk, Zpz_sc01011.1.g00050.1.am.mk, Zpz_sc00148.1.g00410.1.am.mkhc, Zpz_sc01833.1.g00030.1.am.mk, Zpz_sc00847.1.g00040.1.am.mkhc, Zpz_sc01409.1.g00100.1.es.mkhc, Zpz_sc03930.1.g00030.1.am.mk, Zpz_sc00006.1.g00630.1.sm.mk, Zpz_sc00713.1.g00130.1.am.mk, Zpz_sc02814.1.g00040.1.am.mk, Zpz_sc01375.1.g00100.1.am.mkhc, Zpz_sc03545.1.g00060.1.sm.mkhc,
Zpz_sc05210.1.g00010.1.am.mk, Zpz_sc00007.1.g01780.1.am.mk, Zpz_sc00861.1.g00210.1.sm.mkhc, Zpz_sc00107.1.g00280.1.am.mkhc, Zpz_sc00543.1.g00280.1.am.mk, Zpz_sc03520.1.g00060.1.am.mk, Zpz_sc01375.1.g00070.1.sm.mk, Zpz_sc01405.1.g00190.1.sm.mkhc, Zpz_sc00017.1.g01440.1.am.mk, Zpz_sc00252.1.g00050.1.sm.mkhc, Zpz_sc00175.1.g00250.1.am.mk, Zpz_sc01731.1.g00030.1.am.mk, Zpz_sc01720.1.g00130.1.sm.mkhc, Zpz_sc01457.1.g00060.1.sm.mkhc, Zpz_sc03554.1.g00040.1.sm.mk, Zpz_sc00558.1.g00070.1.am.mk, Zpz_sc01700.1.g00050.1.am.mk, Zpz_sc00529.1.g00300.1.sm.mk, Zpz_sc00318.1.g00230.1.am.mk, Zpz_sc00346.1.g00330.1.sm.mkhc, Zpz_sc05299.1.g00050.1.sm.mkhc, Zpz_sc00346.1.g00400.1.sm.mk, Zpz_sc00355.1.g00360.1.sm.mk, Zpz_sc01039.1.g00070.1.sm.mkhc, Zpz_sc00848.1.g00020.1.am.mk,
Zpz_sc02541.1.g00040.1.sm.mkhc, Zpz_sc01085.1.g00140.1.am.mk, Zpz_sc01496.1.g00080.1.sm.mkhc, Zpz_sc00414.1.g00040.1.am.mk, Zpz_sc00125.1.g00360.1.sm.mk, Zpz_sc00790.1.g00120.1.am.mk, Zpz_sc00187.1.g00650.1.am.mk, Zpz_sc00197.1.g00320.1.sm.mkhc, Zpz_sc00713.1.g00230.1.am.mk, Zpz_sc00322.1.g00480.1.sm.mk, Zpz_sc00113.1.g00460.1.am.mk, Zpz_sc00808.1.g00020.1.sm.mk, Zpz_sc00044.1.g00170.1.am.mk, Zpz_sc03955.1.g00010.1.am.mk, Zpz_sc01893.1.g00140.1.am.mk, Zpz_sc00148.1.g00220.1.am.mk, Zpz_sc01591.1.g00130.1.sm.mkhc, Zpz_sc00972.1.g00030.1.am.mk, Zpz_sc00484.1.g00060.1.sm.mk, Zpz_sc01536.1.g00120.1.sm.mkhc, Zpz_sc02009.1.g00170.1.sm.mkhc, Zpz_sc00001.1.g02770.1.am.mk, Zpz_sc04300.1.g00010.1.am.mk, Zpz_sc03018.1.g00140.1.sm.mk, Zpz_sc01417.1.g00140.1.sm.mkhc,
Zpz_sc00532.1.g00400.1.sm.mk, Zpz_sc00318.1.g00280.1.sm.mkhc, Zpz_sc00003.1.g01840.1.sm.mkhc, Zpz_sc01913.1.g00100.1.am.mk, Zpz_sc01160.1.g00190.1.sm.mk, Zpz_sc01201.1.g00210.1.sm.mk, Zpz_sc02022.1.g00010.1.am.mk, Zpz_sc03357.1.g00010.1.am.mk, Zpz_sc04772.1.g00020.1.am.mkhc, Zpz_sc00070.1.g00270.1.sm.mkhc, Zpz_sc02788.1.g00050.1.sm.mkhc, Zpz_sc01208.1.g00070.1.sm.mk, Zpz_sc00018.1.g00800.1.am.mk, Zpz_sc00055.1.g00740.1.sm.mkhc, Zpz_sc00780.1.g00250.1.sm.mk, Zpz_sc00035.1.g00030.1.am.mk, Zpz_sc00981.1.g00030.1.sm.mkhc, Zpz_sc00753.1.g00020.1.sm.mk, Zpz_sc00588.1.g00370.1.sm.mkhc, Zpz_sc03297.1.g00030.1.sm.mk, Zpz_sc03047.1.g00080.1.sm.mk, Zpz_sc00021.1.g00030.1.sm.mkhc, Zpz_sc02456.1.g00140.1.am.mk, Zpz_sc00680.1.g00090.1.sm.mkhc, Zpz_sc03214.1.g00070.1.sm.mkhc,
Zpz_sc02953.1.g00010.1.am.mk, Zpz_sc00461.1.g00080.1.am.mk, Zpz_sc01824.1.g00120.1.am.mk, Zpz_sc04394.1.g00010.1.sm.mkhc, Zpz_sc00273.1.g00050.1.sm.mk, Zpz_sc02880.1.g00020.1.am.mk, Zpz_sc00002.1.g01720.1.sm.mkhc, Zpz_sc00206.1.g00100.1.sm.mkhc, Zpz_sc01482.1.g00020.1.sm.mkhc, Zpz_sc00418.1.g00180.1.sm.mk, Zpz_sc02916.1.g00020.1.am.mk, Zpz_sc00358.1.g00120.1.am.mk, Zpz_sc03840.1.g00010.1.am.mk, Zpz_sc00050.1.g00190.1.am.mk, Zpz_sc01732.1.g00070.1.am.mk, Zpz_sc00222.1.g00060.1.sm.mk, Zpz_sc00366.1.g00270.1.sm.mk, Zpz_sc04737.1.g00060.1.sm.mk, Zpz_sc01417.1.g00100.1.sm.mkhc, Zpz_sc00001.1.g01020.1.sm.mkhc, Zpz_sc01026.1.g00100.1.sm.mkhc, Zpz_sc04861.1.g00010.1.am.mkhc, Zpz_sc02410.1.g00110.1.sm.mk, Zpz_sc01713.1.g00070.1.sm.mk, Zpz_sc00088.1.g00660.1.sm.mkhc,
Zpz_sc02117.1.g00170.1.am.mk, Zpz_sc01527.1.g00050.1.sm.mk, Zpz_sc00533.1.g00270.1.sm.mkhc, Zpz_sc00172.1.g00330.1.sm.mkhc, Zpz_sc01483.1.g00160.1.sm.mkhc, Zpz_sc00558.1.g00130.1.am.mk, Zpz_sc00294.1.g00330.1.am.mk, Zpz_sc00045.1.g00410.1.sm.mk, Zpz_sc00234.1.g00540.1.sm.mkhc, Zpz_sc00002.1.g01160.1.sm.mk, Zpz_sc01885.1.g00020.1.sm.mkhc, Zpz_sc00016.1.g01170.1.sm.mk, Zpz_sc00188.1.g00020.1.sm.mk, Zpz_sc02301.1.g00020.1.sm.mkhc, Zpz_sc00675.1.g00050.1.am.mk, Zpz_sc00183.1.g00070.1.am.mk, Zpz_sc00546.1.g00100.1.sm.mk, Zpz_sc01476.1.g00140.1.am.mk, Zpz_sc02550.1.g00030.1.am.mk, Zpz_sc00031.1.g01040.1.sm.mkhc, Zpz_sc04296.1.g00010.1.sm.mk, Zpz_sc00194.1.g00070.1.sm.mk, Zpz_sc03258.1.g00050.1.sm.mkhc, Zpz_sc01723.1.g00090.1.am.mk, Zpz_sc00077.1.g00020.1.sm.mkhc
